Organism: Calamus simplicifolius
Source: MapMan bin assignment (PLAZA 5.0)

Proteome (157):
CALSI_Maker00000013, CALSI_Maker00000244, CALSI_Maker00001043, CALSI_Maker00001301, CALSI_Maker00001582, CALSI_Maker00001699, CALSI_Maker00003177, CALSI_Maker00003487, CALSI_Maker00003873, CALSI_Maker00004126, CALSI_Maker00004519, CALSI_Maker00004539, CALSI_Maker00004652, CALSI_Maker00005104, CALSI_Maker00005138, CALSI_Maker00005373, CALSI_Maker00005523, CALSI_Maker00005673, CALSI_Maker00006234, CALSI_Maker00006386, CALSI_Maker00006731, CALSI_Maker00007329, CALSI_Maker00007401, CALSI_Maker00008053, CALSI_Maker00008466,
CALSI_Maker00009548, CALSI_Maker00010007, CALSI_Maker00010165, CALSI_Maker00010481, CALSI_Maker00011071, CALSI_Maker00011381, CALSI_Maker00011662, CALSI_Maker00011681, CALSI_Maker00011806, CALSI_Maker00012338, CALSI_Maker00012470, CALSI_Maker00013069, CALSI_Maker00013705, CALSI_Maker00014628, CALSI_Maker00014748, CALSI_Maker00015282, CALSI_Maker00015313, CALSI_Maker00015377, CALSI_Maker00015400, CALSI_Maker00015646, CALSI_Maker00015761, CALSI_Maker00016065, CALSI_Maker00016121, CALSI_Maker00016550, CALSI_Maker00016673,
CALSI_Maker00017374, CALSI_Maker00018203, CALSI_Maker00018474, CALSI_Maker00019003, CALSI_Maker00019074, CALSI_Maker00019238, CALSI_Maker00019531, CALSI_Maker00019808, CALSI_Maker00020120, CALSI_Maker00020573, CALSI_Maker00020694, CALSI_Maker00020733, CALSI_Maker00020914, CALSI_Maker00021503, CALSI_Maker00022096, CALSI_Maker00022937, CALSI_Maker00023296, CALSI_Maker00023587, CALSI_Maker00023650, CALSI_Maker00023751, CALSI_Maker00024139, CALSI_Maker00024140, CALSI_Maker00024475, CALSI_Maker00024560, CALSI_Maker00024662,
CALSI_Maker00024672, CALSI_Maker00024702, CALSI_Maker00025096, CALSI_Maker00025646, CALSI_Maker00025699, CALSI_Maker00025841, CALSI_Maker00026031, CALSI_Maker00026228, CALSI_Maker00027147, CALSI_Maker00027189, CALSI_Maker00027600, CALSI_Maker00027661, CALSI_Maker00027821, CALSI_Maker00027938, CALSI_Maker00028061, CALSI_Maker00029824, CALSI_Maker00029960, CALSI_Maker00030480, CALSI_Maker00030857, CALSI_Maker00031004, CALSI_Maker00031329, CALSI_Maker00031416, CALSI_Maker00032673, CALSI_Maker00032999, CALSI_Maker00033097,
CALSI_Maker00033567, CALSI_Maker00033797, CALSI_Maker00035231, CALSI_Maker00035400, CALSI_Maker00035486, CALSI_Maker00036330, CALSI_Maker00036335, CALSI_Maker00036762, CALSI_Maker00037274, CALSI_Maker00037812, CALSI_Maker00037942, CALSI_Maker00038667, CALSI_Maker00038730, CALSI_Maker00039049, CALSI_Maker00039077, CALSI_Maker00039106, CALSI_Maker00039112, CALSI_Maker00039990, CALSI_Maker00040130, CALSI_Maker00040329, CALSI_Maker00040378, CALSI_Maker00040450, CALSI_Maker00040742, CALSI_Maker00041189, CALSI_Maker00041897,
CALSI_Maker00041995, CALSI_Maker00042285, CALSI_Maker00042536, CALSI_Maker00043452, CALSI_Maker00043639, CALSI_Maker00043853, CALSI_Maker00044809, CALSI_Maker00045206, CALSI_Maker00045208, CALSI_Maker00045402, CALSI_Maker00045492, CALSI_Maker00045499, CALSI_Maker00045629, CALSI_Maker00046406, CALSI_Maker00046454, CALSI_Maker00046782, CALSI_Maker00046860, CALSI_Maker00047243, CALSI_Maker00047325, CALSI_Maker00047399, CALSI_Maker00047458, CALSI_Maker00047789, CALSI_Maker00047944, CALSI_Maker00048531, CALSI_Maker00049042,
CALSI_Maker00049100, CALSI_Maker00049296, CALSI_Maker00049988, CALSI_Maker00050408, CALSI_Maker00050760, CALSI_Maker00051008, CALSI_Maker00051109

Processome (31):
CALSI_Maker00016784, CALSI_Maker00045363, CALSI_Maker00031223, CALSI_Maker00043668, CALSI_Maker00026378, CALSI_Maker00009505, CALSI_Maker00004269, CALSI_Maker00031018, CALSI_Maker00008312, CALSI_Maker00045846, CALSI_Maker00031641, CALSI_Maker00032623, CALSI_Maker00045540, CALSI_Maker00010277, CALSI_Maker00020808, CALSI_Maker00023559, CALSI_Maker00036838, CALSI_Maker00011439, CALSI_Maker00050542, CALSI_Maker00026330, CALSI_Maker00020141, CALSI_Maker00015617, CALSI_Maker00037627, CALSI_Maker00013898, CALSI_Maker00034619,
CALSI_Maker00028917, CALSI_Maker00018659, CALSI_Maker00013223, CALSI_Maker00050861, CALSI_Maker00024224, CALSI_Maker00034261

MapMan bin: Protein biosynthesis > ribosome biogenesis > small ribosomal subunit (SSU)
Identifier: 17.1.3
Parent bin: Protein biosynthesis > ribosome biogenesis
Child terms with annotated genes: Protein biosynthesis > ribosome biogenesis > small ribosomal subunit (SSU) > SSU proteome (157); Protein biosynthesis > ribosome biogenesis > small ribosomal subunit (SSU) > SSU processome (31)
